Glycolysis in Tupaia belangeri chinensis

Class: Carbohydrate degradation. Proteins placed by automatic annotation (unreviewed entries).

Sub-pathway: D-glyceraldehyde 3-phosphate and glycerone phosphate from D-glucose
Step 1 of 4: hexokinase (EC 2.7.1.1); glucokinase (EC 2.7.1.2). Genes: TREES_T100004352 (L9KCX3), TREES_T100015944 (L9KTB3)
  D-glucose + ATP = D-glucose 6-phosphate + ADP + H(+) [RHEA:17825]
  a D-hexose + ATP = a D-hexose 6-phosphate + ADP + H(+) [RHEA:22740]
Step 1 of 4: hexokinase (EC 2.7.1.1); glucokinase (EC 2.7.1.2). Genes: TREES_T100010154 (L9JCH6), TREES_T100006696 (L9KM28), TREES_T100015945 (L9KSR8)
  D-glucose + ATP = D-glucose 6-phosphate + ADP + H(+) [RHEA:17825]
  a D-hexose + ATP = a D-hexose 6-phosphate + ADP + H(+) [RHEA:22740]
  D-fructose + ATP = D-fructose 6-phosphate + ADP + H(+) [RHEA:16125]
Step 1 of 4: hexokinase (EC 2.7.1.1); glucokinase (EC 2.7.1.2); mannokinase (EC 2.7.1.7). Genes: TREES_T100018882 (L8YBQ4)
  D-glucose + ATP = D-glucose 6-phosphate + ADP + H(+) [RHEA:17825]
  a D-hexose + ATP = a D-hexose 6-phosphate + ADP + H(+) [RHEA:22740]
  D-fructose + ATP = D-fructose 6-phosphate + ADP + H(+) [RHEA:16125]
  D-mannose + ATP = D-mannose 6-phosphate + ADP + H(+) [RHEA:11028]
Step 2 of 4: glucose-6-phosphate isomerase (EC 5.3.1.9). Genes: pgi (TREES_T100004858, L8XZK5), GPI (A0A0N9R2C4)
  alpha-D-glucose 6-phosphate = beta-D-fructose 6-phosphate [RHEA:11816]
Step 3 of 4: 6-phosphofructokinase (EC 2.7.1.11). Genes: TREES_T100005980 (L8Y245), TREES_T100018816 (L8YA17), TREES_T100002455 (L9L963), TREES_T100002456 (L9LAF5)
  beta-D-fructose 6-phosphate + ATP = beta-D-fructose 1,6-bisphosphate + ADP + H(+) [RHEA:16109]
Step 4 of 4: fructose-bisphosphate aldolase (EC 4.1.2.13). Genes: TREES_T100003579 (L8YAV7), TREES_T100000521 (L9KV74), TREES_T100000316 (L9L0Z0)
  beta-D-fructose 1,6-bisphosphate = D-glyceraldehyde 3-phosphate + dihydroxyacetone phosphate [RHEA:14729]

Sub-pathway: D-glyceraldehyde 3-phosphate from glycerone phosphate
Step 1 of 1: triose-phosphate isomerase (EC 5.3.1.1); methylglyoxal synthase (EC 4.2.3.3). Genes: TREES_T100008264 (L8Y467), TREES_T100020523 (L9KVT4)
  D-glyceraldehyde 3-phosphate = dihydroxyacetone phosphate [RHEA:18585]
  dihydroxyacetone phosphate = methylglyoxal + phosphate [RHEA:17937]

Sub-pathway: pyruvate from D-glyceraldehyde 3-phosphate
Step 1 of 5: glyceraldehyde-3-phosphate dehydrogenase (phosphorylating) (EC 1.2.1.12); glyceraldehyde-3-phosphate dehydrogenase (NAD(P)(+)) (phosphorylating) (EC 1.2.1.59). Genes: TREES_T100008257 (L8Y3Y8)
  D-glyceraldehyde 3-phosphate + phosphate + NAD(+) = (2R)-3-phospho-glyceroyl phosphate + NADH + H(+) [RHEA:10300]
  S-nitroso-L-cysteinyl-[GAPDH] + L-cysteinyl-[protein] = L-cysteinyl-[GAPDH] + S-nitroso-L-cysteinyl-[protein] [RHEA:66684]
Step 2 of 5: phosphoglycerate kinase (EC 2.7.2.3). Genes: TREES_T100007634 (L9KT41)
  (2R)-3-phosphoglycerate + ATP = (2R)-3-phospho-glyceroyl phosphate + ADP [RHEA:14801]
Step 2 of 5: phosphoglycerate kinase (EC 2.7.2.3); non-specific serine/threonine protein kinase (EC 2.7.11.1). Genes: TREES_T100018515 (L9KSX0)
  (2R)-3-phosphoglycerate + ATP = (2R)-3-phospho-glyceroyl phosphate + ADP [RHEA:14801]
  L-seryl-[protein] + ATP = O-phospho-L-seryl-[protein] + ADP + H(+) [RHEA:17989]
Step 4 of 5: phosphopyruvate hydratase (EC 4.2.1.11). Genes: TREES_T100004139 (L9KLL7), TREES_T100011723 (L9KY80), TREES_T100008893 (L9L144)
  (2R)-2-phosphoglycerate = phosphoenolpyruvate + H2O [RHEA:10164]
Step 5 of 5: pyruvate kinase (EC 2.7.1.40). Genes: TREES_T100018937 (L8Y869), TREES_T100014148 (L9KHM5)
  pyruvate + ATP = phosphoenolpyruvate + ADP + H(+) [RHEA:18157]

Not placed at a step:
Other members. Genes: TREES_T100008266 (L8Y0J7), TREES_T100000821 (L9JK04), TREES_T100000174 (L9L8L6), TREES_T100020250 (L9LBA8)
